Pantothenate and CoA biosynthesis - Drosophila erecta
KEGG pathway der00770
Organism: Drosophila erecta (Eukaryotes > Animals > Insects > Diptera)
Genes are placed on KEGG's reference pathway by orthology. The organism may not use every step.
Class: Metabolism > Metabolism of cofactors and vitamins

Coenzyme A biosynthesis, pantothenate => CoA (module M00120, complete in this genome):
1. Pantothenate => D-4'-Phosphopantothenate. ATP + Pantothenate <=> ADP + D-4'-Phosphopantothenate (R03018, EC 2.7.1.33). Catalysed by type II pantothenate kinase: fbl (6545927), 6540704.
2. D-4'-Phosphopantothenate => (R)-4'-Phosphopantothenoyl-L-cysteine. ATP + D-4'-Phosphopantothenate + L-Cysteine <=> AMP + Diphosphate + (R)-4'-Phosphopantothenoyl-L-cysteine (R04230, EC 6.3.2.51). Catalysed by phosphopantothenate---cysteine ligase (ATP): Ppcs (6553807).
3. (R)-4'-Phosphopantothenoyl-L-cysteine => Pantetheine 4'-phosphate. (R)-4'-Phosphopantothenoyl-L-cysteine <=> Pantetheine 4'-phosphate + CO2 (R03269, EC 4.1.1.36). Catalysed by phosphopantothenoylcysteine decarboxylase: Ppcdc (6548302).
4. Pantetheine 4'-phosphate <=> Dephospho-CoA. ATP + Pantetheine 4'-phosphate <=> Diphosphate + Dephospho-CoA (R03035, EC 2.7.7.3). Catalysed by phosphopantetheine adenylyltransferase / dephospho-CoA kinase: Ppat-Dpck (6544694).
5. Dephospho-CoA => CoA. ATP + Dephospho-CoA <=> ADP + CoA (R00130, EC 2.7.1.24). Catalysed by dephospho-CoA kinase: Dpck (6553052); phosphopantetheine adenylyltransferase / dephospho-CoA kinase: Ppat-Dpck.

Pyrimidine degradation, uracil => beta-alanine, thymine => 3-aminoisobutanoate (module M00046, complete in this genome):
1. Uracil <=> 5,6-Dihydrouracil. 5,6-Dihydrouracil + NADP+ <=> Uracil + NADPH + H+ (R00978, EC 1.3.1.2). Catalysed by dihydropyrimidine dehydrogenase (NADP+): su(r) (6549848).
2. 5,6-Dihydrouracil => 3-Ureidopropionate. 5,6-Dihydrouracil + H2O <=> 3-Ureidopropionate (R02269, EC 3.5.2.2). Catalysed by dihydropyrimidinase: CRMP (6552686).
3. 3-Ureidopropionate => beta-Alanine. 3-Ureidopropionate + H2O <=> beta-Alanine + CO2 + Ammonia (R00905, EC 3.5.1.6). Catalysed by beta-ureidopropionase: 6553313.
4. New starting compound: Thymine => (R)-5,6-Dihydrothymine. (R)-5,6-Dihydrothymine + NADP+ <=> Thymine + NADPH + H+ (R01415, EC 1.3.1.2). Catalysed by dihydropyrimidine dehydrogenase (NADP+): su(r).
5. (R)-5,6-Dihydrothymine => (R)-3-Ureidoisobutyrate. (R)-5,6-Dihydrothymine + H2O <=> (R)-3-Ureidoisobutyrate (R03055, EC 3.5.2.2). Catalysed by dihydropyrimidinase: CRMP.
6. (R)-3-Ureidoisobutyrate => (R)-3-Amino-2-methylpropanoate. (R)-3-Ureidoisobutyrate + H2O <=> (R)-3-Amino-2-methylpropanoate + CO2 + Ammonia (R04666, EC 3.5.1.6). Catalysed by beta-ureidopropionase: 6553313.

Further reactions:
L-Valine <=> 3-Methyl-2-oxobutanoic acid. L-Valine + 2-Oxoglutarate <=> 3-Methyl-2-oxobutanoic acid + L-Glutamate (R01214, EC 2.6.1.42). Catalysed by branched-chain amino acid aminotransferase: Bcat (6550831).
L-Aspartate => beta-Alanine. L-Aspartate <=> beta-Alanine + CO2 (R00489, EC 4.1.1.11). Catalysed by sulfinoalanine decarboxylase / aspartate 1-decarboxylase: black (6542239), 6544546.
3-Aminopropanal => beta-Alanine. 3-Aminopropanal + NAD+ + H2O <=> beta-Alanine + NADH + H+ (R00904, EC 1.2.1.3). Catalysed by aldehyde dehydrogenase (NAD+): Aldh (6542130), 6555046.
CoA + Apo-[acyl-carrier protein] => Acyl-carrier protein + Adenosine 3',5'-bisphosphate. CoA + Apo-[acyl-carrier protein] <=> Adenosine 3',5'-bisphosphate + Acyl-carrier protein (R01625, EC 2.7.8.-). Catalysed by 4'-phosphopantetheinyl transferase: 26526418.
Pantetheine => Pantetheine 4'-phosphate. ATP + Pantetheine <=> ADP + Pantetheine 4'-phosphate (R02971, EC 2.7.1.33). Catalysed by type II pantothenate kinase: fbl, 6540704.
N-((R)-Pantothenoyl)-L-cysteine => (R)-4'-Phosphopantothenoyl-L-cysteine. ATP + N-((R)-Pantothenoyl)-L-cysteine <=> ADP + (R)-4'-Phosphopantothenoyl-L-cysteine (R04391, EC 2.7.1.33). Catalysed by type II pantothenate kinase: fbl, 6540704.

Modules complete in this genome:
Pyrimidine degradation, uracil => beta-alanine, thymine => 3-aminoisobutanoate (M00046)
Coenzyme A biosynthesis, pantothenate => CoA (M00120)
